# Various types of N-glycan biosynthesis - Hevea brasiliensis (rubber tree)
KEGG pathway hbr00513
Organism: Hevea brasiliensis (rubber tree) (Eukaryotes > Plants > Eudicots > Spurge family)
Derived from the reference map by orthology, which does not show that the pathway is active here.
Class: Metabolism > Glycan biosynthesis and metabolism

[Reactions]
(Glc)3 (GlcNAc)2 (Man)9 (PP-Dol)1 + Protein asparagine => Dolichyl diphosphate + (Glc)3 (GlcNAc)2 (Man)9 (Asn)1. Protein asparagine + G00008 <=> Dolichyl diphosphate + G00009 (R05976, EC 2.4.99.18). Catalysed by dolichyl-diphosphooligosaccharide---protein glycosyltransferase: 110641775, 110636377, 110663693, 110659860, 110652702; dolichyl-diphosphooligosaccharide---protein glycosyltransferase subunit 1 (ribophorin I): 110669263, 110654418, 110670010, 110647553; dolichyl-diphosphooligosaccharide---protein glycosyltransferase subunit 2 (ribophorin II): 110648539, 110654272; dolichyl-diphosphooligosaccharide---protein glycosyltransferase subunit DAD1/OST2: 110671077, 110635690; dolichyl-diphosphooligosaccharide---protein glycosyltransferase subunit DDOST/WBP1: 110665096, 110669984, 110640097; dolichyl-diphosphooligosaccharide---protein glycosyltransferase subunit MAGT1/TUSC3: 110633209, 110636629; oligosaccharyltransferase complex subunit OSTC: 110649642, 110647819; transmembrane protein 258: 110650124, 110651617.
(GlcNAc)2 (Man)9 (Asn)1 => (GlcNAc)2 (Man)8 (Asn)1. H2O + G00011 <=> D-Mannose + G10694 (R06722, EC 3.2.1.209). Catalysed by endoplasmic reticulum Man9GlcNAc2 1,2-alpha-mannosidase: 110651587.
(GlcNAc)2 (Man)8 (Asn)1 => (GlcNAc)2 (Man)5 (Asn)1. G10694 + 3 H2O <=> G00012 + 3 D-Mannose (R12479, EC 3.2.1.113). Catalysed by mannosyl-oligosaccharide alpha-1,2-mannosidase: 110664091, 110632889.
(GlcNAc)2 (Man)5 (Asn)1 => (GlcNAc)3 (Man)5 (Asn)1. UDP-N-acetyl-D-glucosamine + G00012 <=> UDP + G00013 (R05983, EC 2.4.1.101). Catalysed by alpha-1,3-mannosyl-glycoprotein beta-1,2-N-acetylglucosaminyltransferase: 110672196.
(GlcNAc)3 (Man)5 (Asn)1 => (GlcNAc)3 (Man)3 (Asn)1. G00013 + 2 H2O <=> G00014 + 2 alpha-D-Mannose (R05984, EC 3.2.1.114). Catalysed by alpha-mannosidase II: 110654833, 110641257.
(GlcNAc)3 (Man)3 (Asn)1 => (GlcNAc)4 (Man)3 (Asn)1. UDP-N-acetyl-D-glucosamine + G00014 <=> UDP + G00015 (R05985, EC 2.4.1.143). Catalysed by alpha-1,6-mannosyl-glycoprotein beta-1,2-N-acetylglucosaminyltransferase: 110668339.
(GlcNAc)4 (Man)3 (Asn)1 => (GlcNAc)4 (Man)3 (Xyl)1 (Asn)1. UDP-D-xylose + G00015 <=> UDP + G00179 (R06016, EC 2.4.2.38). Catalysed by glycoprotein 2-beta-D-xylosyltransferase: 110665200, 110633648.
(GlcNAc)4 (Man)3 (Xyl)1 (Asn)1 => (GlcNAc)4 (LFuc)1 (Man)3 (Xyl)1 (Asn)1. GDP-L-fucose + G00179 <=> GDP + G13056 (R09318, EC 2.4.1.214). Catalysed by glycoprotein 3-alpha-L-fucosyltransferase: 110638983, 110634690.
(GlcNAc)3 (LFuc)1 (Man)3 (Asn)1 => (GlcNAc)3 (LFuc)2 (Man)3. GDP-L-fucose + G10770 <=> GDP + G05477 (R11318, EC 2.4.1.214). Catalysed by glycoprotein 3-alpha-L-fucosyltransferase: 110638983, 110634690.
UDP-N-acetyl-D-glucosamine + N-Acetyl-D-glucosaminyldiphosphodolichol <=> UDP + N,N'-Chitobiosyldiphosphodolichol (R05970, EC 2.4.1.141). Catalysed by beta-1,4-N-acetylglucosaminyltransferase: 110671826, 110640851; beta-1,4-N-acetylglucosaminyltransferase: 110661839, 110638203.
GDP-D-mannose + N,N'-Chitobiosyldiphosphodolichol <=> GDP + G00003 (R05972, EC 2.4.1.142). Catalysed by beta-1,4-mannosyltransferase: 110647405.
GDP-D-mannose + G00003 <=> GDP + G00004 (R05973, EC 2.4.1.132). Catalysed by alpha-1,3/alpha-1,6-mannosyltransferase: 110670322, 110670335, 110671298.
G00005 + GDP-D-mannose <=> G10526 + GDP (R06127, EC 2.4.1.131). Catalysed by alpha-1,2-mannosyltransferase: 110647716, 110647717.
G10526 + GDP-D-mannose <=> G00006 + GDP (R06128, EC 2.4.1.131). Catalysed by alpha-1,2-mannosyltransferase: 110647716, 110647717.
GDP-D-mannose + G00004 <=> GDP + G00005 (R06238, EC 2.4.1.257). Catalysed by alpha-1,3/alpha-1,6-mannosyltransferase: 110670322, 110670335, 110671298.
Dolichyl phosphate D-mannose + G00006 <=> Dolichyl phosphate + G10595 (R06258, EC 2.4.1.258). Catalysed by alpha-1,3-mannosyltransferase: 110660934.
Dolichyl phosphate D-mannose + G10596 <=> Dolichyl phosphate + G10597 (R06260, EC 2.4.1.260). Catalysed by alpha-1,6-mannosyltransferase: 110635799.
Dolichyl phosphate D-mannose + G10597 <=> Dolichyl phosphate + G00007 (R06261, EC 2.4.1.261). Catalysed by alpha-1,2-mannosyltransferase: 110670382, 110633956.

[Interactions and regulation (reference wiring, genes placed by orthology)]
110651587 [MAN1B] is linked to 110664091 [MAN1A_C]/110632889 [MAN1A_C] (relation type not given).
110664091 [MAN1A_C]/110632889 [MAN1A_C] is linked to 110672196 [MGAT1] (relation type not given).
110672196 [MGAT1] is linked to 110654833 [MAN2]/110641257 [MAN2] (relation type not given).
110654833 [MAN2]/110641257 [MAN2] is linked to 110668339 [MGAT2] (relation type not given).
110668339 [MGAT2] is linked to 110665200 [XYLT]/110633648 [XYLT] (relation type not given).
110665200 [XYLT]/110633648 [XYLT] is linked to 110638983 [glycoprotein 3-alpha-L-fucosyltransferase]/110634690 [glycoprotein 3-alpha-L-fucosyltransferase] (relation type not given).
110638983 [glycoprotein 3-alpha-L-fucosyltransferase]/110634690 [glycoprotein 3-alpha-L-fucosyltransferase] is linked to 110650148 [GALT1]/110650603 [GALT1]/110655556 [GALT1] and 110669332 [HEXA_B]/110650198 [HEXA_B]/110640126 [HEXA_B] (relation type not given).
110650148 [GALT1]/110650603 [GALT1]/110655556 [GALT1] is linked to 110649282 [FUT13] (relation type not given).
110649282 [FUT13] is linked to 110669332 [HEXA_B]/110650198 [HEXA_B]/110640126 [HEXA_B] (relation type not given).

[Other genes on the map]
110650148: beta-1,3-galactosyltransferase GALT1-like [K14413; EC 2.4.1.-]
110650603: beta-1,3-galactosyltransferase GALT1-like isoform X1 [K14413; EC 2.4.1.-]
110655556: beta-1,3-galactosyltransferase GALT1-like isoform X1 [K14413; EC 2.4.1.-]
110649282: alpha-(1,4)-fucosyltransferase [K14412; EC 2.4.1.65]
110669332: beta-hexosaminidase 2 [K12373; EC 3.2.1.52]
110650198: beta-hexosaminidase 1 isoform X1 [K12373; EC 3.2.1.52]
110640126: beta-hexosaminidase 3 [K12373; EC 3.2.1.52]

[Modules complete in this genome]
N-glycosylation by oligosaccharyltransferase (M00072)
